Organism: Sistotremastrum suecicum HHB10207 ss-3. Proteins placed by automatic annotation (unreviewed entries).

Sub-pathway: GMP from XMP (L-Gln route)
Step 1 of 1: GMP synthase (glutamine-hydrolyzing) (EC 6.3.5.2). Genes: SISSUDRAFT_980706 (A0A166H0H8)
  XMP + L-glutamine + ATP + H2O = GMP + L-glutamate + AMP + diphosphate + 2 H(+) [RHEA:11680]

Pathway: GMP biosynthesis (purine metabolism) in Sistotremastrum suecicum HHB10207 ss-3.
